A KEGG organism pathway
Organism: Rhodamnia argentea (silver malletwood) (Eukaryotes > Plants > Eudicots > Myrtle family)
Derived from the reference map by orthology, which does not show that the pathway is active here.

Interactions and regulation (reference wiring, genes placed by orthology)
  115733542 [FLS2]/125316582 [FLS2]/125316681 [FLS2] binds 115729992 [BAK1] group (115729992 [BAK1], 115731094 [BAK1], 115731095 [BAK1], 115732670 [BAK1], 115732682 [BAK1], 115733506 [BAK1], 115733530 [BAK1], 115737706 [BAK1], 115737812 [BAK1], 115747391 [BAK1], 125312719 [BAK1], 125315964 [BAK1], 125315967 [BAK1]) and 115727631 [CNGC] group (115727631 [CNGC], 115736152 [CNGC], 115738175 [CNGC], 115738176 [CNGC], 115738177 [CNGC], 115738327 [CNGC], 115741190 [CNGC], 115741398 [CNGC], 115742283 [CNGC], 115746874 [CNGC], 115748716 [CNGC], 115748811 [CNGC], 115752252 [CNGC], 115752748 [CNGC], 115753561 [CNGC], 115754720 [CNGC], 125312501 [CNGC], 125316105 [CNGC]).
  Calcium cation activates 115734285 [CALM] group (115734285 [CALM], 115734327 [CALM], 115735479 [CALM], 115737619 [CALM], 115743257 [CALM], 115747722 [CALM], 115748795 [CALM], 115754344 [CALM], 115728102 [CML], 115730167 [CML], 115731391 [CML], 115732665 [CML], 115732717 [CML], 115733649 [CML], 115735393 [CML], 115736922 [CML], 115737074 [CML], 115737088 [CML], 115737634 [CML], 115737692 [CML], 115739483 [CML], 115740232 [CML], 115740331 [CML], 115741277 [CML], 115741492 [CML], 115742606 [CML], 115743477 [CML], 115743984 [CML], 115743985 [CML], 115745191 [CML], 115745378 [CML], 115746249 [CML], 115746336 [CML], 115746969 [CML], 115747223 [CML], 115750316 [CML], 115750608 [CML], 115751394 [CML], 115751395 [CML], 115751396 [CML], 115751629 [CML], 115752332 [CML], 115752522 [CML], 115757212 [CML], 115757239 [CML], 125312579 [CML], 125313836 [CML], 125315630 [CML]), 115725891 [CPK] group (115725891 [CPK], 115726662 [CPK], 115728320 [CPK], 115730888 [CPK], 115734325 [CPK], 115734644 [CPK], 115735245 [CPK], 115735312 [CPK], 115736337 [CPK], 115737221 [CPK], 115737665 [CPK], 115738741 [CPK], 115739042 [CPK], 115742043 [CPK], 115745725 [CPK], 115746965 [CPK], 115747447 [CPK], 115749995 [CPK], 115751788 [CPK], 115753522 [CPK], 115754261 [CPK], 115754308 [CPK], 115754695 [CPK], 115756839 [CPK], 115757626 [CPK], 125312703 [CPK]) and 115741013 [RBOH] group (115741013 [RBOH], 115743195 [RBOH], 115743999 [RBOH], 115745403 [RBOH], 115746469 [RBOH]).
  Calcium cation indirectly activates 115729116 [MPK4]/115746562 [MPK4] and 115738242 [MPK3]/115739116 [MPK6].
  115725891 [CPK] group activates 115741013 [RBOH] group by phosphorylation.
  115734285 [CALM] group activates 115742667 [NOA1].
  115729116 [MPK4]/115746562 [MPK4] indirectly activates 115745844 [WRKY33]/115746021 [WRKY33].
  115738242 [MPK3]/115739116 [MPK6] indirectly activates 115740804 [WRKY29] group (115740804 [WRKY29], 115740886 [WRKY29], 115748660 [WRKY22], 115753495 [WRKY22]).
  115733542 [FLS2]/125316582 [FLS2]/125316681 [FLS2] activates 115727568 [MEKK1]/115740192 [MEKK1].
  115727568 [MEKK1]/115740192 [MEKK1] indirectly activates 115729116 [MPK4]/115746562 [MPK4].
  115727568 [MEKK1]/115740192 [MEKK1] activates 115749122 [MAP2K1] and 115752718 [MKK4_5] by phosphorylation.
  115752718 [MKK4_5] activates 115738242 [MPK3]/115739116 [MPK6] by phosphorylation.
  115749122 [MAP2K1] activates 115729116 [MPK4]/115746562 [MPK4] by phosphorylation.
  115749122 [MAP2K1] indirectly activates 115738242 [MPK3]/115739116 [MPK6].
  115729314 [RIN4] group (115729314 [RIN4], 115742519 [RIN4], 115742800 [RIN4], 115742921 [RIN4], 115753392 [RIN4], 115757060 [RIN4]) binds 115729854 [RPM1] group (115729854 [RPM1], 115730079 [RPM1], 115730818 [RPM1], 115730926 [RPM1], 115734056 [RPM1], 115734065 [RPM1], 115743868 [RPM1], 115744328 [RPM1], 115744438 [RPM1], 115744452 [RPM1], 115754165 [RPM1], 115757599 [RPM1], 125314426 [RPM1], 125314440 [RPM1], 125314857 [RPM1], 125314870 [RPM1], 125314871 [RPM1], 125314887 [RPM1], 125314889 [RPM1]).
  115729854 [RPM1] group indirectly activates the complex of 115726433 [HSP90B] group (115726433 [HSP90B], 115747549 [HSP90B], 115748912 [HSP90B], 115748950 [HSP90B], 115725831 [HSP90A], 115742632 [HSP90A], 115744721 [HSP90A], 115746559 [HSP90A], 115749283 [HSP90A]) + 115740778 [SUGT1]/115742703 [SUGT1] + 115742650 [RAR1].
  115729314 [RIN4] group activates 115725849 [RPS2] group (115725849 [RPS2], 115730767 [RPS2], 115735497 [RPS2], 115738180 [RPS2], 115749854 [RPS2], 115749970 [RPS2], 115750704 [RPS2]) by dissociation.
  115725849 [RPS2] group indirectly activates the complex of 115726433 [HSP90B] group + 115740778 [SUGT1]/115742703 [SUGT1] + 115742650 [RAR1].

Genes
  115725891: calcium-dependent protein kinase 2-like [K13412; EC 2.7.11.1]
  115726662: calcium-dependent protein kinase 20 [K13412; EC 2.7.11.1]
  115728320: calcium-dependent protein kinase 18-like [K13412; EC 2.7.11.1]
  115730888: calcium-dependent protein kinase 32-like [K13412; EC 2.7.11.1]
  115734325: calcium-dependent protein kinase 17-like [K13412; EC 2.7.11.1]
  115734644: calcium-dependent protein kinase 10-like [K13412; EC 2.7.11.1]
  115735245: calcium-dependent protein kinase 34 [K13412; EC 2.7.11.1]
  115735312: calcium-dependent protein kinase 8-like [K13412; EC 2.7.11.1]
  115736337: calcium-dependent protein kinase 28 isoform X3 [K13412; EC 2.7.11.1]
  115737221: CDPK-related kinase 5-like [K13412; EC 2.7.11.1]
  115737665: CDPK-related kinase 1-like isoform X1 [K13412; EC 2.7.11.1]
  115738741: calcium-dependent protein kinase 29 [K13412; EC 2.7.11.1]
  115739042: calcium-dependent protein kinase 24 [K13412; EC 2.7.11.1]
  115742043: calcium-dependent protein kinase 11 [K13412; EC 2.7.11.1]
  115745725: calcium-dependent protein kinase 13 [K13412; EC 2.7.11.1]
  115746965: CDPK-related kinase 5 [K13412; EC 2.7.11.1]
  115747447: calcium-dependent protein kinase 26-like [K13412; EC 2.7.11.1]
  115749995: calcium-dependent protein kinase 2-like [K13412; EC 2.7.11.1]
  115751788: calcium and calcium/calmodulin-dependent serine/threonine-protein kinase-like [K13412; EC 2.7.11.1]
  115753522: CDPK-related kinase 3 isoform X2 [K13412; EC 2.7.11.1]
  115754261: CDPK-related kinase 6-like isoform X1 [K13412; EC 2.7.11.1]
  115754308: calcium-dependent protein kinase 1 [K13412; EC 2.7.11.1]
  115754695: calcium-dependent protein kinase 1 [K13412; EC 2.7.11.1]
  115756839: calcium-dependent protein kinase 26 [K13412; EC 2.7.11.1]
  115757626: calcium-dependent protein kinase 1-like [K13412; EC 2.7.11.1]
  125312703: calcium-dependent protein kinase 1-like [K13412; EC 2.7.11.1]
  115741013: respiratory burst oxidase homolog protein E isoform X1 [K13447; EC 1.6.3.-, 1.11.1.-]
  115743195: respiratory burst oxidase homolog protein A-like isoform X1 [K13447; EC 1.6.3.-, 1.11.1.-]
  115743999: respiratory burst oxidase homolog protein B isoform X1 [K13447; EC 1.6.3.-, 1.11.1.-]
  115745403: respiratory burst oxidase homolog protein D [K13447; EC 1.6.3.-, 1.11.1.-]
  115746469: respiratory burst oxidase homolog protein A [K13447; EC 1.6.3.-, 1.11.1.-]
  115736122: cyclic nucleotide-gated ion channel 17-like isoform X1 [K27629]
  115727631: cyclic nucleotide-gated ion channel 2 [K05391]
  115736152: probable cyclic nucleotide-gated ion channel 5 [K05391]
  115738175: protein CNGC15b-like [K05391]
  115738176: protein CNGC15b-like [K05391]
  115738177: protein CNGC15b-like [K05391]
  115738327: protein CNGC15b-like [K05391]
  115741190: cyclic nucleotide-gated ion channel 18 [K05391]
  115741398: probable cyclic nucleotide-gated ion channel 16 [K05391]
  115742283: cyclic nucleotide-gated ion channel 1 isoform X2 [K05391]
  115746874: protein CNGC15b-like [K05391]
  115748716: probable cyclic nucleotide-gated ion channel 20, chloroplastic isoform X1 [K05391]
  115748811: probable cyclic nucleotide-gated ion channel 14 [K05391]
  115752252: protein CNGC15b [K05391]
  115752748: putative cyclic nucleotide-gated ion channel 7 [K05391]
  115753561: cyclic nucleotide-gated ion channel 1 isoform X1 [K05391]
  115754720: cyclic nucleotide-gated ion channel 4 [K05391]
  125312501: protein CNGC15b-like [K05391]
  125316105: protein CNGC15b-like [K05391]
  115734285: calmodulin-like isoform X1 [K02183]
  115734327: calmodulin-like [K02183]
  115735479: calmodulin-7 [K02183]
  115737619: calmodulin-7 [K02183]
  115743257: probable calcium-binding protein CML47 [K02183]
  115747722: calcium-binding protein CP1 [K02183]
  115748795: calmodulin [K02183]
  115754344: calmodulin-like protein 11 [K02183]
  115728102: probable calcium-binding protein CML25 [K13448]
  115730167: probable calcium-binding protein CML27 [K13448]
  115731391: probable calcium-binding protein CML36 isoform X1 [K13448]
  115732665: calmodulin-like protein 11 [K13448]
  115732717: LOW QUALITY PROTEIN: putative calcium-binding protein CML23 [K13448]
  115733649: calcium-binding protein CBP-like isoform X1 [K13448]
  115735393: LOW QUALITY PROTEIN: calcium-binding protein CBP [K13448]
  115736922: probable calcium-binding protein CML13 [K13448]
  115737074: probable calcium-binding protein CML21 [K13448]
  115737088: probable calcium-binding protein CML17 [K13448]
  115737634: calcium-binding protein CBP-like [K13448]
  115737692: probable calcium-binding protein CML36 [K13448]
  115739483: putative calcium-binding protein CML19 [K13448]
  115740232: caltractin-like isoform X1 [K13448]
  115740331: probable calcium-binding protein CML41 [K13448]
  115741277: putative calcium-binding protein CML19 [K13448]
  115741492: putative calcium-binding protein CML19 [K13448]
  115742606: probable calcium-binding protein CML18 [K13448]
  115743477: probable calcium-binding protein CML27 [K13448]
  115743984: calmodulin-like protein 8 [K13448]
  115743985: neo-calmodulin-like [K13448]
  115745191: calmodulin-like protein 3 [K13448]
  115745378: probable calcium-binding protein CML23 [K13448]
  115746249: calcium-binding protein CML24-like [K13448]
  115746336: polcalcin Bra n 2 [K13448]
  115746969: calmodulin-like protein 30 [K13448]
  115747223: calcium-binding protein CBP-like [K13448]
  115750316: calmodulin-2/4-like isoform X1 [K13448]
  115750608: calcium-binding protein CML42-like [K13448]
  115751394: probable calcium-binding protein CML44 [K13448]
  115751395: probable calcium-binding protein CML44 [K13448]
  115751396: probable calcium-binding protein CML44 [K13448]
  115751629: calmodulin-like [K13448]
  115752332: probable calcium-binding protein CML15 [K13448]
  115752522: calcium-binding protein CML42-like [K13448]
  115757212: probable calcium-binding protein CML22 [K13448]
  115757239: calmodulin-like protein 3 [K13448]
  125312579: calglandulin-like [K13448]
  125313836: calglandulin-like [K13448]
  125315630: probable calcium-binding protein CML15 [K13448]
  115742667: NO-associated protein 1, chloroplastic/mitochondrial [K13427]
  115729116: mitogen-activated protein kinase homolog MMK2 [K20600; EC 2.7.11.24]
  115746562: mitogen-activated protein kinase homolog MMK2-like [K20600; EC 2.7.11.24]
  115733542: LRR receptor-like serine/threonine-protein kinase FLS2 [K13420; EC 2.7.11.1]
  125316582: LRR receptor-like serine/threonine-protein kinase FLS2 [K13420; EC 2.7.11.1]
  125316681: LRR receptor-like serine/threonine-protein kinase FLS2 [K13420; EC 2.7.11.1]
  115729992: BRASSINOSTEROID INSENSITIVE 1-associated receptor kinase 1-like [K13416; EC 2.7.10.1, 2.7.11.1]
  115731094: BRASSINOSTEROID INSENSITIVE 1-associated receptor kinase 1-like [K13416; EC 2.7.10.1, 2.7.11.1]
  115731095: BRASSINOSTEROID INSENSITIVE 1-associated receptor kinase 1-like [K13416; EC 2.7.10.1, 2.7.11.1]
  115732670: LRR receptor kinase BAK1-like isoform X1 [K13416; EC 2.7.10.1, 2.7.11.1]
  115732682: BRASSINOSTEROID INSENSITIVE 1-associated receptor kinase 1-like [K13416; EC 2.7.10.1, 2.7.11.1]
  115733506: BRASSINOSTEROID INSENSITIVE 1-associated receptor kinase 1-like [K13416; EC 2.7.10.1, 2.7.11.1]
  115733530: BRASSINOSTEROID INSENSITIVE 1-associated receptor kinase 1-like [K13416; EC 2.7.10.1, 2.7.11.1]
  115737706: BRASSINOSTEROID INSENSITIVE 1-associated receptor kinase 1-like [K13416; EC 2.7.10.1, 2.7.11.1]
  115737812: BRASSINOSTEROID INSENSITIVE 1-associated receptor kinase 1-like [K13416; EC 2.7.10.1, 2.7.11.1]
  115747391: BRASSINOSTEROID INSENSITIVE 1-associated receptor kinase 1 isoform X1 [K13416; EC 2.7.10.1, 2.7.11.1]
  125312719: BRASSINOSTEROID INSENSITIVE 1-associated receptor kinase 1-like [K13416; EC 2.7.10.1, 2.7.11.1]
  125315964: LRR receptor kinase BAK1-like [K13416; EC 2.7.10.1, 2.7.11.1]
  125315967: BRASSINOSTEROID INSENSITIVE 1-associated receptor kinase 1-like [K13416; EC 2.7.10.1, 2.7.11.1]
  115728695: elongation factor Tu, mitochondrial [K02358]
  115749506: elongation factor Tu, chloroplastic [K02358]
  115727568: mitogen-activated protein kinase kinase kinase 1-like isoform X1 [K13414; EC 2.7.11.25]
  115740192: mitogen-activated protein kinase kinase kinase 1-like [K13414; EC 2.7.11.25]
  115749122: mitogen-activated protein kinase kinase 6 [K04368; EC 2.7.12.2]
  115752718: mitogen-activated protein kinase kinase 5-like [K13413; EC 2.7.12.2]
  115738242: mitogen-activated protein kinase 3-like [K20536; EC 2.7.11.24]
  115739116: mitogen-activated protein kinase homolog MMK1 isoform X1 [K14512; EC 2.7.11.24]
  115745844: probable WRKY transcription factor 33 isoform X1 [K13424]
  115746021: probable WRKY transcription factor 26 isoform X1 [K13424]
  115748660: WRKY transcription factor 22-like [K13425]
  115753495: WRKY transcription factor 22-like isoform X1 [K13425]
  115740804: probable WRKY transcription factor 29 [K13426]
  115740886: probable WRKY transcription factor 27 [K13426]
  115737424: glycerol kinase-like [K00864; EC 2.7.1.30]
  115738061: glycerol kinase [K00864; EC 2.7.1.30]
  115730479: pathogenesis-related protein 1-like [K13449]
  115735971: basic form of pathogenesis-related protein 1-like [K13449]
  115746599: pathogenesis-related protein 1-like [K13449]
  115746600: basic form of pathogenesis-related protein 1-like [K13449]
  115746604: pathogenesis-related protein 1-like [K13449]
  115755213: pathogenesis-related protein 1B-like [K13449]
  125315027: basic form of pathogenesis-related protein 1-like [K13449]
  125315223: pathogenesis-related protein 1B-like [K13449]
  115756628: pathogenesis-related genes transcriptional activator PTI5-like [K13433]
  115739307: PTI1-like tyrosine-protein kinase 1 isoform X1 [K13436; EC 2.7.11.1]
  115745284: PTI1-like tyrosine-protein kinase 3 isoform X2 [K13436; EC 2.7.11.1]
  115747690: pto-interacting protein 1-like isoform X2 [K13436; EC 2.7.11.1]
  115729314: RPM1-interacting protein 4-like [K13456]
  115742519: RPM1-interacting protein 4 isoform X1 [K13456]
  115742800: RPM1-interacting protein 4-like [K13456]
  115742921: RPM1-interacting protein 4-like isoform X1 [K13456]
  115753392: RPM1-interacting protein 4-like isoform X1 [K13456]
  115757060: RPM1-interacting protein 4-like isoform X1 [K13456]
  115729854: disease resistance protein RPM1-like [K13457]
  115730079: disease resistance protein RPM1-like [K13457]
  115730818: disease resistance protein RPM1-like [K13457]
  115730926: disease resistance protein RPM1-like [K13457]
  115734056: disease resistance protein RPM1-like [K13457]
  115734065: disease resistance protein RPM1-like [K13457]
  115743868: disease resistance protein RPM1-like [K13457]
  115744328: disease resistance protein RPM1-like [K13457]
  115744438: disease resistance protein RPM1-like [K13457]
  115744452: disease resistance protein RPM1-like [K13457]
  115754165: disease resistance protein RPM1-like [K13457]
  115757599: disease resistance protein RPM1-like [K13457]
  125314426: disease resistance protein RPM1-like [K13457]
  125314440: disease resistance protein RPM1-like [K13457]
  125314857: disease resistance protein RPM1-like [K13457]
  125314870: disease resistance protein RPM1-like [K13457]
  125314871: disease resistance protein RPM1-like [K13457]
  125314887: disease resistance protein RPM1-like [K13457]
  125314889: disease resistance protein RPM1-like [K13457]
  115742650: cysteine and histidine-rich domain-containing protein RAR1 [K13458]
  115740778: protein SGT1 homolog B-like isoform X1 [K12795]
  115742703: protein SGT1 homolog isoform X1 [K12795]
  115726433: heat shock protein 90-5, chloroplastic [K09487]
  115747549: heat shock protein 90-6, mitochondrial [K09487]
  115748912: endoplasmin homolog isoform X1 [K09487]
  115748950: LOW QUALITY PROTEIN: endoplasmin homolog [K09487]
  115725831: heat shock cognate protein 80-like [K04079]
  115742632: heat shock protein 83-like [K04079]
  115744721: heat shock protein 83 [K04079]
  115746559: heat shock protein 83-like [K04079]
  115749283: heat shock cognate protein 80 [K04079]
  115725849: putative disease resistance protein At5g05400 isoform X1 [K13459]
  115730767: LOW QUALITY PROTEIN: disease resistance protein RPS2-like [K13459]
  115735497: disease resistance protein At4g27190-like [K13459]
  115738180: LOW QUALITY PROTEIN: disease resistance protein At4g27190-like [K13459]
  115749854: probable disease resistance protein At4g27220 isoform X1 [K13459]
  115749970: probable disease resistance protein At4g27220 [K13459]
  115750704: disease resistance protein RPS5-like [K13459]
  115738899: serine/threonine-protein kinase PBS1-like isoform X1 [K13430; EC 2.7.11.1]
  115739003: probable serine/threonine-protein kinase PBL7 [K13430; EC 2.7.11.1]
  115749351: serine/threonine-protein kinase PBS1 [K13430; EC 2.7.11.1]
  115734746: protein EDS1-like isoform X1 [K18875]
  115734747: protein EDS1L-like [K18875]
  115734749: protein EDS1L-like [K18875]
  115741025: protein EDS1L-like isoform X1 [K18875]
  115735882: cysteine protease RD19A-like [K01373; EC 3.4.22.41]
  115738592: cysteine proteinase 15A-like [K01373; EC 3.4.22.41]
  115743034: cathepsin O-like [K01373; EC 3.4.22.41]
  115754610: probable cysteine protease RD19B [K01373; EC 3.4.22.41]
  115755294: LOW QUALITY PROTEIN: probable cysteine protease RD19D [K01373; EC 3.4.22.41]
  115726543: 3-ketoacyl-CoA synthase 19-like [K15397; EC 2.3.1.199]
  115735785: 3-ketoacyl-CoA synthase 4-like [K15397; EC 2.3.1.199]
  115736023: 3-ketoacyl-CoA synthase 11-like [K15397; EC 2.3.1.199]
  115736808: 3-ketoacyl-CoA synthase 12-like [K15397; EC 2.3.1.199]
  115742701: 3-ketoacyl-CoA synthase 6-like [K15397; EC 2.3.1.199]
  115743534: 3-ketoacyl-CoA synthase 11-like [K15397; EC 2.3.1.199]
  115743731: 3-ketoacyl-CoA synthase 15-like [K15397; EC 2.3.1.199]
  115744426: 3-ketoacyl-CoA synthase 1 [K15397; EC 2.3.1.199]
  115746736: 3-ketoacyl-CoA synthase 10 [K15397; EC 2.3.1.199]
  115748780: 3-ketoacyl-CoA synthase 11-like [K15397; EC 2.3.1.199]
  115748781: 3-ketoacyl-CoA synthase 11-like [K15397; EC 2.3.1.199]
  115748785: 3-ketoacyl-CoA synthase 11-like [K15397; EC 2.3.1.199]
  115750290: 3-ketoacyl-CoA synthase 11-like [K15397; EC 2.3.1.199]
  115751382: 3-ketoacyl-CoA synthase 5 [K15397; EC 2.3.1.199]
  115751770: probable 3-ketoacyl-CoA synthase 21 [K15397; EC 2.3.1.199]
  115752247: 3-ketoacyl-CoA synthase 12-like [K15397; EC 2.3.1.199]
  115754357: 3-ketoacyl-CoA synthase 20-like [K15397; EC 2.3.1.199]
  115756977: 3-ketoacyl-CoA synthase 11 [K15397; EC 2.3.1.199]
  115747556: WRKY transcription factor 1-like [K18834]
  115748413: probable WRKY transcription factor 33 [K18835]
  115754143: probable WRKY transcription factor 34 [K18835]
  115729656: receptor-like protein EIX2 [K13466]
  115729892: receptor-like protein EIX1 [K13466]
  115732657: receptor-like protein EIX2 [K13466]
  115740995: receptor-like protein EIX2 [K13466]
  115749295: receptor-like protein EIX2 [K13466]
  125315082: receptor-like protein EIX2 [K13466]
  125315083: receptor-like protein EIX2 [K13466]
  125316107: receptor-like protein EIX2 [K13466]
  115747606: lysM domain receptor-like kinase 3 isoform X2 [K13429]
  115757036: chitin elicitor receptor kinase 1-like [K13429]

This pathway is Plant-pathogen interaction - Rhodamnia argentea (silver malletwood).
KEGG pathway rarg04626
Class: Organismal Systems > Environmental adaptation
